Peptide metabolism in Citrobacter koseri ATCC BAA 895
Subsystem of AGORA2 Citrobacter koseri ATCC BAA 895, a genome-scale metabolic model of Citrobacter koseri ATCC BAA 895, version 2.01. It holds 18 reactions and 9 genes.

1. Hydrolysis of L-alanyl-L-aspartate (ALAASP1c), EC 3.4.11.23
   L-alanyl-L-aspartate + H2O <-> L-alanine + L-aspartate  (cytosol)
   Genes: 6666666.58943.peg.221 or 6666666.58943.peg.355 or 6666666.58943.peg.2557 or (6666666.58943.peg.265 or 6666666.58943.peg.1960) or 6666666.58943.peg.1833 or 6666666.58943.peg.2757 or (6666666.58943.peg.3055 or 6666666.58943.peg.255)

2. Hydrolysis of L-alanyl-L-glutamine (ALAGLN1c), EC 3.4.11.23
   L-alanyl-L-glutamine + H2O <-> L-alanine + L-glutamine  (cytosol)
   Genes: 6666666.58943.peg.221 or 6666666.58943.peg.355 or 6666666.58943.peg.2557 or (6666666.58943.peg.265 or 6666666.58943.peg.1960) or 6666666.58943.peg.1833 or 6666666.58943.peg.2757 or (6666666.58943.peg.3055 or 6666666.58943.peg.255)

3. Hydrolysis of L-alanyl-L-glutamate (ALAGLU1c), EC 3.4.11.23
   L-alanyl-L-glutamate + H2O <-> L-alanine + L-glutamate  (cytosol)
   Genes: 6666666.58943.peg.221 or 6666666.58943.peg.355 or 6666666.58943.peg.2557 or (6666666.58943.peg.265 or 6666666.58943.peg.1960) or 6666666.58943.peg.1833 or 6666666.58943.peg.2757 or (6666666.58943.peg.3055 or 6666666.58943.peg.255)

4. Hydrolysis of L-alanylglycine (ALAGLY1c), EC 3.4.11.23
   L-alanylglycine + H2O <-> L-alanine + Glycine  (cytosol)
   Genes: 6666666.58943.peg.221 or 6666666.58943.peg.355 or 6666666.58943.peg.2557 or (6666666.58943.peg.265 or 6666666.58943.peg.1960) or 6666666.58943.peg.1833 or 6666666.58943.peg.2757 or (6666666.58943.peg.3055 or 6666666.58943.peg.255)

5. Hydrolysis of L-alanyl-L-histidine (ALAHIS1c), EC 3.4.11.23
   L-alanyl-L-histidine + H2O <-> L-alanine + L-histidine  (cytosol)
   Genes: 6666666.58943.peg.221 or 6666666.58943.peg.355 or 6666666.58943.peg.2557 or (6666666.58943.peg.265 or 6666666.58943.peg.1960) or 6666666.58943.peg.1833 or 6666666.58943.peg.2757 or (6666666.58943.peg.3055 or 6666666.58943.peg.255)

6. Hydrolysis of L-alanyl-L-leucine (ALALEU1c), EC 3.4.11.23
   L-alanyl-L-leucine + H2O <-> L-alanine + L-leucine  (cytosol)
   Genes: 6666666.58943.peg.221 or 6666666.58943.peg.355 or 6666666.58943.peg.2557 or (6666666.58943.peg.265 or 6666666.58943.peg.1960) or 6666666.58943.peg.1833 or 6666666.58943.peg.2757 or (6666666.58943.peg.3055 or 6666666.58943.peg.255)

7. Hydrolysis of L-alanyl-L-threonine (ALATHR1c), EC 3.4.11.23
   L-alanyl-L-threonine + H2O <-> L-alanine + L-threonine  (cytosol)
   Genes: 6666666.58943.peg.221 or 6666666.58943.peg.355 or 6666666.58943.peg.2557 or (6666666.58943.peg.265 or 6666666.58943.peg.1960) or 6666666.58943.peg.1833 or 6666666.58943.peg.2757 or (6666666.58943.peg.3055 or 6666666.58943.peg.255)

8. Hydrolysis of L-methionyl-L-alanine (METALA1c), EC 3.4.11.23
   H2O + L-methionyl-L-alanine <-> L-alanine + L-methionine  (cytosol)
   Genes: 6666666.58943.peg.355 or 6666666.58943.peg.221 or 6666666.58943.peg.2757 or (6666666.58943.peg.3055 or 6666666.58943.peg.255) or 6666666.58943.peg.2557 or 6666666.58943.peg.1833 or (6666666.58943.peg.265 or 6666666.58943.peg.1960)

9. Hydrolysis of Glycyl-L-methionine (GLYMET1c), EC 3.4.11.23
   Glycyl-L-methionine + H2O <-> Glycine + L-methionine  (cytosol)
   Genes: 6666666.58943.peg.221 or 6666666.58943.peg.355 or 6666666.58943.peg.2557 or (6666666.58943.peg.265 or 6666666.58943.peg.1960) or 6666666.58943.peg.1833 or 6666666.58943.peg.2757 or (6666666.58943.peg.3055 or 6666666.58943.peg.255)

10. Hydrolysis of Glycyl-L-asparagine (GLYASN1c), EC 3.4.11.23
   Glycyl-L-asparagine + H2O <-> L-asparagine + Glycine  (cytosol)
   Genes: 6666666.58943.peg.221 or 6666666.58943.peg.355 or 6666666.58943.peg.2557 or (6666666.58943.peg.265 or 6666666.58943.peg.1960) or 6666666.58943.peg.1833 or 6666666.58943.peg.2757 or (6666666.58943.peg.3055 or 6666666.58943.peg.255)

11. Hydrolysis of Glycyl-L-aspartate (GLYASP1c), EC 3.4.11.23
   Glycyl-L-aspartate + H2O <-> L-aspartate + Glycine  (cytosol)
   Genes: 6666666.58943.peg.221 or 6666666.58943.peg.355 or 6666666.58943.peg.2557 or (6666666.58943.peg.265 or 6666666.58943.peg.1960) or 6666666.58943.peg.1833 or 6666666.58943.peg.2757 or (6666666.58943.peg.3055 or 6666666.58943.peg.255)

12. Hydrolysis of Glycyl-L-glutamine (GLYGLN1c), EC 3.4.11.23
   Glycyl-L-glutamine + H2O <-> L-glutamine + Glycine  (cytosol)
   Genes: 6666666.58943.peg.221 or 6666666.58943.peg.355 or 6666666.58943.peg.2557 or (6666666.58943.peg.265 or 6666666.58943.peg.1960) or 6666666.58943.peg.1833 or 6666666.58943.peg.2757 or (6666666.58943.peg.3055 or 6666666.58943.peg.255)

13. Hydrolysis of Glycyl-L-glutamate (GLYGLU1c), EC 3.4.11.23
   Glycyl-L-glutamate + H2O <-> L-glutamate + Glycine  (cytosol)
   Genes: 6666666.58943.peg.221 or 6666666.58943.peg.355 or 6666666.58943.peg.2557 or (6666666.58943.peg.265 or 6666666.58943.peg.1960) or 6666666.58943.peg.1833 or 6666666.58943.peg.2757 or (6666666.58943.peg.3055 or 6666666.58943.peg.255)

14. Hydrolysis of Glycylleucine (GLYLEUHYDROc), EC 3.4.11.2
   Glycylleucine + H2O <-> Glycine + L-leucine  (cytosol)
   Genes: 6666666.58943.peg.221 or 6666666.58943.peg.355 or 6666666.58943.peg.2557 or (6666666.58943.peg.265 or 6666666.58943.peg.1960) or 6666666.58943.peg.1833 or 6666666.58943.peg.2757 or (6666666.58943.peg.3055 or 6666666.58943.peg.255)

15. Hydrolysis of Glycylphenylalanine (GLYPHEHYc), EC 3.4.11.2
   Glycylphenylalanine + H2O <-> Glycine + L-phenylalanine  (cytosol)
   Genes: 6666666.58943.peg.221 or 6666666.58943.peg.355 or 6666666.58943.peg.2557 or (6666666.58943.peg.265 or 6666666.58943.peg.1960) or 6666666.58943.peg.1833 or 6666666.58943.peg.2757 or (6666666.58943.peg.3055 or 6666666.58943.peg.255)

16. Hydrolysis of Prolylglycine (GLYPROPRO1c), EC 3.4.13.18
   Glycylproline + H2O <-> Glycine + L-proline  (cytosol)
   Genes: 6666666.58943.peg.221 or 6666666.58943.peg.355 or 6666666.58943.peg.2557 or (6666666.58943.peg.265 or 6666666.58943.peg.1960) or 6666666.58943.peg.1833 or 6666666.58943.peg.2757 or (6666666.58943.peg.3055 or 6666666.58943.peg.255)

17. Hydrolysis of Glycyl-L-tyrosine (GLYTYR1c), EC 3.4.11.23
   Glycyl-L-tyrosine + H2O <-> Glycine + L-tyrosine  (cytosol)
   Genes: 6666666.58943.peg.221 or 6666666.58943.peg.355 or 6666666.58943.peg.2557 or (6666666.58943.peg.265 or 6666666.58943.peg.1960) or 6666666.58943.peg.1833 or 6666666.58943.peg.2757 or (6666666.58943.peg.3055 or 6666666.58943.peg.255)

18. Gly-Cys aminopeptidase (AMPTASEGC)
   Gly-Cys + H2O -> L-cysteine + Glycine  (cytosol)
   Genes: 6666666.58943.peg.221 or 6666666.58943.peg.355 or 6666666.58943.peg.2557 or (6666666.58943.peg.265 or 6666666.58943.peg.1960) or 6666666.58943.peg.1833 or 6666666.58943.peg.2757 or (6666666.58943.peg.3055 or 6666666.58943.peg.255)